Purine catabolism in Eubacterium siraeum 70 3
Subsystem of AGORA2 Eubacterium siraeum 70 3, a genome-scale metabolic model of Eubacterium siraeum 70 3, version 2.01. It holds 8 reactions and 6 genes.

reaction | equation | compartment | EC | gene rule | PMID
5aizc decarboxylase | 5-amino-1-(5-phospho-D-ribosyl)imidazole-4-carboxylate + H+ -> 5-amino-1-(5-phospho-D-ribosyl)imidazole + CO2 | cytosol | 4.1.1.21 | 657319.3.peg.2129 | -
Purine-Nucleoside Phosphorylase (Deoxyadenosine) | 2-deoxyadenosine + phosphate <-> 2-Deoxy-D-ribose 1-phosphate + Adenine | cytosol | 2.4.2.1 | 657319.3.peg.390 or 657319.3.peg.81 | -
Purine-Nucleoside Phosphorylase (Deoxyguanosine) | Deoxyguanosine + phosphate <-> 2-Deoxy-D-ribose 1-phosphate + Guanine | cytosol | 2.4.2.1, 2.4.2.4 | 657319.3.peg.390 or 657319.3.peg.81 | -
Purine-Nucleoside Phosphorylase (Deoxyinosine) | Deoxyinosine + phosphate <-> 2-Deoxy-D-ribose 1-phosphate + Hypoxanthine | cytosol | 2.4.2.1, 2.4.2.4 | 657319.3.peg.390 or 657319.3.peg.81 | -
Purine-Nucleoside Phosphorylase (Inosine) | Inosine + phosphate <-> Hypoxanthine + alpha-D-Ribose 1-phosphate | cytosol | 2.4.2.1, 2.4.2.15 | 657319.3.peg.390 or 657319.3.peg.81 | -
Purine-Nucleoside Phosphorylase (Guanosine) | Guanosine + phosphate <-> Guanine + alpha-D-Ribose 1-phosphate | cytosol | 2.4.2.1, 2.4.2.15 | 657319.3.peg.390 or 657319.3.peg.81 | -
xanthine phosphoribosyltransferase | 5-Phospho-alpha-D-ribose 1-diphosphate + Xanthine -> Diphosphate + Xanthosine 5-phosphate | cytosol | 2.4.2.22, 2.4.2.8 | 657319.3.2622.peg | -
Xanthine phosphoribosyltransferase, reversible | Diphosphate + Xanthosine 5-phosphate <-> 5-Phospho-alpha-D-ribose 1-diphosphate + Xanthine | cytosol | 2.4.2.22, 2.4.2.8 | 657319.3.peg.2622 or 657319.3.peg.859 | -

Genes: 657319.3.peg.2129, 657319.3.peg.390, 657319.3.peg.81, 657319.3.2622.peg, 657319.3.peg.2622, 657319.3.peg.859